A KEGG organism pathway
Organism: Yersinia hibernica CFS1934 (Prokaryotes > Bacteria > Enterobacteria > Yersinia)
Genes are placed on KEGG's reference pathway by orthology. The organism may not use every step.

[Interactions and regulation (reference wiring, genes placed by orthology)]
  D5F51_16330 [glrK] activates glrR by phosphorylation.
  glrR indirectly represses expression of D5F51_11340 [fusK] and D5F51_11335 [fusR].
  D5F51_14650 [luxS] is linked to R-THMF (relation type not given).
  R-THMF is linked to lsrR (relation type not given).
  lsrR represses expression of lsrA, lsrB, lsrC, lsrD, D5F51_02965 [lsrF], D5F51_02960 [lsrG], D5F51_03000 [lsrK] and lsrR.
  D5F51_11340 [fusK] activates D5F51_11335 [fusR] by phosphorylation.
  D5F51_06330 [expI] is linked to D5F51_06325 [expR] via N-(3-Oxohexanoyl)-L-homoserine lactone/N-(3-Oxooctanoyl)homoserine lactone.
  D5F51_06325 [expR] induces expression of D5F51_06330 [expI], D5F51_06325 [expR] and D5F51_21550 [pel]/D5F51_06165 [pel].
  D5F51_06325 [expR] represses expression of D5F51_06325 [expR].
  D5F51_00280 [rpfF] is linked to D5F51_00285 [gmr] via cis-2-Dodecenoic acid.
  D5F51_20920 [crp] induces expression of D5F51_20395 [zur].

[Genes]
  D5F51_14650: S-ribosylhomocysteine lyase [K07173; EC 4.4.1.21]
  D5F51_02155: RNA chaperone Hfq [K03666]
  D5F51_09180: anthranilate synthase component 1 [K01657; EC 4.1.3.27]
  D5F51_09185: anthranilate synthase component II [K01658; EC 4.1.3.27]
  D5F51_07930: 3-deoxy-7-phosphoheptulonate synthase [K01626; EC 2.5.1.54]
  D5F51_12570: 3-deoxy-7-phosphoheptulonate synthase AroG [K01626; EC 2.5.1.54]
  D5F51_14595: 3-deoxy-7-phosphoheptulonate synthase [K01626; EC 2.5.1.54]
  D5F51_16330: sensor histidine kinase [K07711; EC 2.7.13.3]
  glrR (D5F51_16320): two-component system response regulator GlrR [K07715]
  flhD (D5F51_10925): flagellar transcriptional regulator FlhD [K02403]
  flhC (D5F51_10920): flagellar transcriptional regulator FlhC [K02402]
  kdpE (D5F51_12810): two-component system response regulator KdpE [K07667]
  D5F51_11340: MASE1 sensor histidine kinase [K20263; EC 2.7.13.3]
  D5F51_11335: DNA-binding response regulator [K20264]
  D5F51_19560: glutamate decarboxylase [K01580; EC 4.1.1.15]
  D5F51_19555: amino acid permease [K20265]
  lsrB (D5F51_02970): autoinducer 2 ABC transporter substrate-binding protein LsrB [K10555]
  lsrC (D5F51_02980): autoinducer 2 ABC transporter permease LsrC [K10556]
  lsrD (D5F51_02975): autoinducer 2 ABC transporter permease LsrD [K10557]
  lsrA (D5F51_02985): autoinducer 2 ABC transporter ATP-binding protein LsrA [K10558]
  D5F51_03000: autoinducer-2 kinase [K11216; EC 2.7.1.189]
  lsrR (D5F51_02995): transcriptional regulator LsrR [K11531]
  D5F51_02965: 3-hydroxy-5-phosphonooxypentane-2,4-dione thiolase [K08321; EC 2.3.1.245]
  D5F51_02960: (4S)-4-hydroxy-5-phosphonooxypentane-2,3-dione isomerase [K11530; EC 5.3.1.32]
  D5F51_01220: branched-chain amino acid ABC transporter substrate-binding protein [K01999]
  D5F51_14865: amino acid ABC transporter substrate-binding protein [K01999]
  livH (D5F51_01225): high-affinity branched-chain amino acid ABC transporter permease LivH [K01997]
  livM (D5F51_01230): high-affinity branched-chain amino acid ABC transporter permease LivM [K01998]
  D5F51_01235: ABC transporter ATP-binding protein [K01995]
  livF (D5F51_01240): high-affinity branched-chain amino acid ABC transporter ATP-binding protein LivF [K01996]
  D5F51_06330: acyl-homoserine-lactone synthase [K22956; EC 2.3.1.184]
  D5F51_06325: LuxR family transcriptional regulator [K19734]
  D5F51_21550: pectate lyase [K01728; EC 4.2.2.2]
  D5F51_06165: pectate lyase [K01728; EC 4.2.2.2]
  D5F51_00280: enoyl-CoA hydratase [K13816]
  D5F51_00285: cyclic di-GMP phosphodiesterase [K14051; EC 3.1.4.52]
  fadD (D5F51_09590): long-chain-fatty-acid--CoA ligase FadD [K01897; EC 6.2.1.3]
  D5F51_03880: long-chain fatty acid--CoA ligase [K01897; EC 6.2.1.3]
  D5F51_20920: cAMP-activated global transcriptional regulator CRP [K10914]
  D5F51_20395: transcriptional regulator Zur [K09823]
  ribA (D5F51_09075): GTP cyclohydrolase II [K01497; EC 3.5.4.25]
  ribD (D5F51_13945): bifunctional diaminohydroxyphosphoribosylaminopyrimidine deaminase/5-amino-6-(5-phosphoribosylamino)uracil reductase RibD [K11752; EC 3.5.4.26, 1.1.1.193]
  D5F51_08335: oligopeptide ABC transporter substrate-binding protein OppA [K15580]
  oppA (D5F51_09305): oligopeptide ABC transporter substrate-binding protein OppA [K15580]
  D5F51_09310: oligopeptide ABC transporter substrate-binding protein OppA [K15580]
  oppB (D5F51_09300): oligopeptide ABC transporter permease OppB [K15581]
  oppC (D5F51_09295): oligopeptide ABC transporter permease OppC [K15582]
  oppD (D5F51_09290): oligopeptide ABC transporter ATP-binding protein OppD [K15583]
  D5F51_09285: ABC transporter ATP-binding protein [K10823]
  D5F51_16845: ABC transporter substrate-binding protein [K02035]
  D5F51_15020: ABC transporter substrate-binding protein [K02035]
  D5F51_02705: ABC transporter substrate-binding protein [K02035]
  D5F51_16840: ABC transporter permease [K02033]
  D5F51_15015: ABC transporter permease [K02033]
  D5F51_02700: ABC transporter permease [K02033]
  D5F51_16835: ABC transporter permease [K02034]
  D5F51_15010: ABC transporter permease [K02034]
  D5F51_02695: ABC transporter permease [K02034]
  D5F51_16830: ATP-binding cassette domain-containing protein [K02031]
  D5F51_15005: ABC transporter ATP-binding protein [K02031]
  D5F51_02690: ABC transporter ATP-binding protein [K02031]
  D5F51_02685: ABC transporter ATP-binding protein [K02032]
  D5F51_15000: ABC transporter ATP-binding protein [K02032]
  D5F51_16825: ATP-binding cassette domain-containing protein [K02032]
  yidC (D5F51_22110): membrane protein insertase YidC [K03217]
  secE (D5F51_01520): preprotein translocase subunit SecE [K03073]
  secG (D5F51_02430): preprotein translocase subunit SecG [K03075]
  secY (D5F51_20665): preprotein translocase subunit SecY [K03076]
  yajC (D5F51_13970): preprotein translocase subunit YajC [K03210]
  secA (D5F51_03995): preprotein translocase subunit SecA [K03070; EC 7.4.2.8]
  ftsY (D5F51_01195): signal recognition particle-docking protein FtsY [K03110]
  D5F51_00410: protein-export protein SecB [K03071]
  D5F51_14635: signal recognition particle protein [K03106; EC 3.6.5.4]

[Compounds on the reference map, across all species]
Oxygen; Orthophosphate; Sulfate; Succinate semialdehyde; 4-Aminobutanoate; L-Noradrenaline; L-Adrenaline; L-Fucose; N-Butyryl-L-homoserine lactone; N-(3-Oxooctanoyl)homoserine lactone; N-Heptanoylhomoserine lactone; N-(3-Hydroxy-7-cis-tetradecenoyl)homoserine lactone; 2-Heptyl-3-hydroxy-quinolone; AI-2; 3',5'-Cyclic diGMP; CAI-1; N-Acyl-L-homoserine lactone; cis-11-Methyl-2-dodecenoic acid; 2-Heptyl-4(1H)-quinolone; N-(4-Coumaroyl)-L-homoserine lactone; (4S)-4-Hydroxy-5-phosphooxypentane-2,3-dione; N-(3-Hydroxybutanoyl)-L-homoserine lactone; N-Hexanoyl-L-homoserine lactone; N-(3-Oxohexanoyl)-L-homoserine lactone; N-Octanoyl-L-homoserine lactone; N-3-Hydroxyoctanoyl-L-homoserine lactone; N-3-Oxo-dodecanoyl-L-homoserine lactone; cis-2-Dodecenoic acid; AIP-1; CSP; CSP; Blp; SHP2; SHP3; cCF10; iCF10; cAD1; iAD1; ComX pheromone; PhrA pentapeptide; PhrC pentapeptide; PhrE pentapeptide; PhrF pentapeptide; PhrG pentapeptide; PhrH pentapeptide; PhrK pentapeptide; NprX peptide; PapR peptide; AIP-2; AIP-3; AIP-4; AgrD peptide; AgrD1 peptide; GBAP; R-THMF

Name of this pathway: Quorum sensing - Yersinia hibernica CFS1934
KEGG pathway yhi02024
Class: Cellular Processes > Cellular community - prokaryotes

Quorum sensing (QS) is a regulatory system that allows bacteria to share information about cell density and adjust gene expression accordingly. All QS bacteria produce and release chemical signal molecules called autoinducers (AIs) that increase in concentration as a function of cell density. The most commonly studied AIs belong to one of the following three categories: acylated homoserine lactones, also referred to as AI-1, used by Gram-negative bacteria; peptide signals, used by Gram-positive bacteria; and AI-2, used by both Gram-negative and Gram-positive bacteria. QS can be divided into at least 4 steps: production of AIs by the bacterial cell; release of AIs, either actively or passively, into the surrounding environment; recognition of AIs by specific receptors; and leading to changes in gene regulation once they exceed a threshold concentration. The processes controlled by QS include virulence, competence, conjugation, antibiotic production, motility, sporulation, and biofilm formation.

[Related pathways]
  Flagellar assembly
